Clusters of the STRING functional association network
Organism: Chara braunii
Each line gives the genes, then the name.

CBR_g19246, CBR_g805, CBR_g1096, CBR_g12603, CBR_g23382, CBR_g30521 -> Glycosyltransferase BC10-like, and Regulation of beta-glucan metabolic process
CBR_g41568, CBR_g935, CBR_g8223, bHLH003, CBR_g48845, CBR_g50079, CBR_g50475 -> Mixed, incl. NPSN/SNAP25-like, N-terminal SNARE domain, and Cellular heat acclimation
CBR_g32335, CBR_g22445, CBR_g3195, CBR_g6349, CBR_g12065, CBR_g26290, CBR_g36443 -> Morc, S5 domain 2-like, and Glycosyl transferase, family 8
CBR_g12499, CBR_g12500, CBR_g4505, CBR_g11233, CBR_g11226, CBR_g24139 -> Exostosin-like
CBR_g49886, CNGC15, CBR_g46741, CBR_g19984, CBR_g24057, CBR_g34883, POLLUX, DMI1, Prx03, CBR_g68529 -> Mixed, incl. Ion channel CASTOR/POLLUX/SYM8-like, and JmjC domain
CNGC15, CBR_g24057, POLLUX, DMI1, Prx03 -> Ion channel CASTOR/POLLUX/SYM8-like, and Ion channel
CBR_g83445, CBR_g79607, CBR_g185, CBR_g254, CBR_g32131, CBR_g19805, CBR_g22405, CBR_g30289, CBR_g45671, CBR_g50004, CBR_g84895, CBR_g88575, CBR_g1029, CBR_g1127, CBR_g3247, CBR_g3836, CBR_g4427, CBR_g4659, CBR_g4683, CBR_g6703, CBR_g8273, CBR_g8508, CBR_g8814, CBR_g10771, CBR_g10790, CBR_g11197, CBR_g18804, CBR_g22239, CBR_g23095, CBR_g23668, CBR_g25831, CBR_g25917, CBR_g27964, CBR_g29310, CBR_g30177, CBR_g30628, CBR_g30871, CBR_g30887, CBR_g32515, CBR_g34137, CBR_g37026, CBR_g38836, CBR_g40103, CBR_g40590, CBR_g40780, CBR_g42091, CBR_g42094, CBR_g45450, CBR_g45585, CBR_g48446, CBR_g49274, CBR_g50873, CBR_g51643, CBR_g52231, CBR_g52561, CBR_g54413, CBR_g56847, CBR_g62431 -> IPT/TIG domain, and Reverse transcriptase (RNA-dependent DNA polymerase)
CBR_g83445, CBR_g79607, CBR_g185, CBR_g254, CBR_g32131, CBR_g19805, CBR_g22405, CBR_g30289, CBR_g45671, CBR_g50004, CBR_g84895, CBR_g88575, CBR_g1127, CBR_g3247, CBR_g3836, CBR_g4427, CBR_g4659, CBR_g4683, CBR_g6703, CBR_g8273, CBR_g8508, CBR_g8814, CBR_g10771, CBR_g10790, CBR_g11197, CBR_g18804, CBR_g22239, CBR_g23095, CBR_g23668, CBR_g25831, CBR_g25917, CBR_g27964, CBR_g29310, CBR_g30871, CBR_g30887, CBR_g32515, CBR_g38836, CBR_g40103, CBR_g40590, CBR_g40780, CBR_g42091, CBR_g42094, CBR_g45450, CBR_g45585, CBR_g48446, CBR_g49274, CBR_g50873, CBR_g51643, CBR_g52231, CBR_g52561, CBR_g54413, CBR_g56847, CBR_g62431 -> IPT/TIG domain, and Reverse transcriptase (RNA-dependent DNA polymerase)
CBR_g83445, CBR_g79607, CBR_g185, CBR_g254, CBR_g32131, CBR_g19805, CBR_g22405, CBR_g30289, CBR_g45671, CBR_g50004, CBR_g88575, CBR_g1127, CBR_g3247, CBR_g3836, CBR_g4427, CBR_g4659, CBR_g4683, CBR_g6703, CBR_g8273, CBR_g8508, CBR_g8814, CBR_g10771, CBR_g11197, CBR_g18804, CBR_g22239, CBR_g23095, CBR_g23668, CBR_g25831, CBR_g27964, CBR_g29310, CBR_g30871, CBR_g30887, CBR_g32515, CBR_g40103, CBR_g40590, CBR_g40780, CBR_g42091, CBR_g42094, CBR_g45450, CBR_g45585, CBR_g49274, CBR_g50873, CBR_g51643, CBR_g52231, CBR_g52561, CBR_g54413, CBR_g56847, CBR_g62431 -> IPT/TIG domain, and Reverse transcriptase (RNA-dependent DNA polymerase)
CBR_g83445, CBR_g79607, CBR_g185, CBR_g254, CBR_g22405, CBR_g30289, CBR_g45671, CBR_g50004, CBR_g88575, CBR_g1127, CBR_g3247, CBR_g3836, CBR_g4427, CBR_g4659, CBR_g4683, CBR_g8273, CBR_g8508, CBR_g8814, CBR_g10771, CBR_g11197, CBR_g18804, CBR_g22239, CBR_g23095, CBR_g23668, CBR_g25831, CBR_g27964, CBR_g29310, CBR_g30871, CBR_g30887, CBR_g32515, CBR_g40103, CBR_g40590, CBR_g40780, CBR_g42091, CBR_g42094, CBR_g45585, CBR_g49274, CBR_g51643, CBR_g52231, CBR_g52561, CBR_g54413, CBR_g56847, CBR_g62431 -> IPT/TIG domain, and Reverse transcriptase (RNA-dependent DNA polymerase)
CBR_g83445, CBR_g79607, CBR_g185, CBR_g254, CBR_g30289, CBR_g45671, CBR_g88575, CBR_g1127, CBR_g3247, CBR_g3836, CBR_g4427, CBR_g4659, CBR_g4683, CBR_g8273, CBR_g8508, CBR_g8814, CBR_g10771, CBR_g11197, CBR_g18804, CBR_g22239, CBR_g23095, CBR_g25831, CBR_g27964, CBR_g29310, CBR_g30871, CBR_g30887, CBR_g40590, CBR_g40780, CBR_g42091, CBR_g42094, CBR_g45585, CBR_g49274, CBR_g51643, CBR_g52231, CBR_g52561, CBR_g54413, CBR_g56847, CBR_g62431 -> IPT/TIG domain, and Reverse transcriptase (RNA-dependent DNA polymerase)
CBR_g185, CBR_g254, CBR_g30289, CBR_g45671, CBR_g88575, CBR_g1127, CBR_g3247, CBR_g3836, CBR_g4427, CBR_g4683, CBR_g8273, CBR_g10771, CBR_g11197, CBR_g18804, CBR_g22239, CBR_g23095, CBR_g25831, CBR_g27964, CBR_g29310, CBR_g30871, CBR_g30887, CBR_g40590, CBR_g40780, CBR_g42091, CBR_g42094, CBR_g45585, CBR_g49274, CBR_g51643, CBR_g52231, CBR_g52561, CBR_g54413, CBR_g56847, CBR_g62431 -> IPT/TIG domain, and Reverse transcriptase (RNA-dependent DNA polymerase)
CBR_g185, CBR_g254, CBR_g30289, CBR_g45671, CBR_g88575, CBR_g8273, CBR_g10771, CBR_g11197, CBR_g18804, CBR_g22239, CBR_g25831, CBR_g27964, CBR_g29310, CBR_g30871, CBR_g40590, CBR_g40780, CBR_g45585, CBR_g49274, CBR_g51643, CBR_g52231, CBR_g52561, CBR_g56847 -> Uncharacterized
CBR_g185, CBR_g30289, CBR_g88575, CBR_g8273, CBR_g10771, CBR_g11197, CBR_g18804, CBR_g22239, CBR_g29310, CBR_g40590, CBR_g40780, CBR_g45585, CBR_g49274, CBR_g52231, CBR_g52561 -> Uncharacterized
CBR_g8273, CBR_g10771, CBR_g11197, CBR_g18804, CBR_g22239 -> Uncharacterized
CBR_g185, CBR_g88575, CBR_g29310, CBR_g40590, CBR_g40780, CBR_g52561 -> Uncharacterized
CBR_g3247, CBR_g4427, CBR_g4683, CBR_g42091, CBR_g42094 -> Mixed, incl. IPT/TIG domain
CBR_g83445, CBR_g79607, CBR_g4659, CBR_g8508, CBR_g8814 -> Uncharacterized
CBR_g38523, CBR_g8580, CBR_g8662, CBR_g23822, CBR_g30766, CBR_g34304, CBR_g36549, CBR_g36562, CBR_g45170, CBR_g51437, CBR_g51446, CBR_g51429, CBR_g51444, CBR_g61509, CBR_g64830, CBR_g726, CBR_g863, CBR_g1001, CBR_g2958, CBR_g3123, CBR_g3522, CBR_g8318, CBR_g10857, CBR_g10791, CBR_g12765, CBR_g12913, CBR_g18881, CBR_g20034, CBR_g20032, CBR_g20033, CBR_g21298, CBR_g23067, CBR_g26202, CBR_g29688, CBR_g30020, CBR_g30436, CBR_g30595, CBR_g39748, CBR_g39747, CBR_g42150, CBR_g45385, CBR_g46206, CBR_g47147, CBR_g48229, CBR_g48225, CBR_g48401, CBR_g50100, CBR_g50196, CBR_g50195, CBR_g50374, CBR_g51830, CBR_g53521, CBR_g56096 -> Mixed, incl. Phosphatidylinositol 3-kinase binding, and PLAC8 family
CBR_g38523, CBR_g8580, CBR_g8662, CBR_g23822, CBR_g30766, CBR_g34304, CBR_g36562, CBR_g45170, CBR_g51437, CBR_g51446, CBR_g51429, CBR_g51444, CBR_g64830, CBR_g863, CBR_g1001, CBR_g2958, CBR_g3123, CBR_g3522, CBR_g8318, CBR_g10857, CBR_g12765, CBR_g12913, CBR_g20033, CBR_g21298, CBR_g30020, CBR_g30595, CBR_g42150, CBR_g45385, CBR_g50196, CBR_g50195, CBR_g50374, CBR_g53521, CBR_g56096 -> Mixed, incl. PLAC8 family, and C-terminal to LisH motif.
CBR_g8580, CBR_g8662, CBR_g23822, CBR_g30766, CBR_g34304, CBR_g36562, CBR_g45170, CBR_g51437, CBR_g51446, CBR_g51429, CBR_g51444, CBR_g863, CBR_g1001, CBR_g2958, CBR_g3123, CBR_g3522, CBR_g8318, CBR_g10857, CBR_g12765, CBR_g21298, CBR_g30020, CBR_g30595, CBR_g42150, CBR_g50196, CBR_g50195, CBR_g50374, CBR_g53521, CBR_g56096 -> Mixed, incl. PLAC8 family, and C-terminal to LisH motif.
CBR_g8662, CBR_g30766, CBR_g34304, CBR_g36562, CBR_g45170, CBR_g51437, CBR_g51446, CBR_g51444, CBR_g863, CBR_g3123, CBR_g8318, CBR_g30595, CBR_g50196, CBR_g50195, CBR_g50374, CBR_g53521, CBR_g56096 -> Mixed, incl. C-terminal to LisH motif., and PLAC8 family
CBR_g8662, CBR_g30766, CBR_g36562, CBR_g45170, CBR_g51446, CBR_g863, CBR_g3123, CBR_g30595, CBR_g50196, CBR_g50195, CBR_g53521, CBR_g56096 -> Mixed, incl. C-terminal to LisH motif., and Ruffle
CBR_g8662, CBR_g30766, CBR_g863, CBR_g3123, CBR_g30595, CBR_g53521, CBR_g56096 -> CRA domain, and GID complex
CBR_g23822, CBR_g1001, CBR_g2958, CBR_g3522, CBR_g21298 -> Yip1 domain, and Golgi apparatus membrane protein TVP23-like
CBR_g36549, CBR_g61509, CBR_g726, CBR_g10791, CBR_g18881, CBR_g20034, CBR_g23067, CBR_g26202, CBR_g29688, CBR_g30436, CBR_g39748, CBR_g39747, CBR_g48229, CBR_g48225, CBR_g48401, CBR_g50100 -> Phosphatidylinositol 3-kinase binding, and Mon2, C-terminal
CBR_g36549, CBR_g61509, CBR_g18881, CBR_g23067, CBR_g29688, CBR_g30436, CBR_g39748, CBR_g39747, CBR_g48229, CBR_g50100 -> Phosphatidylinositol 3-kinase binding, and Mon2, C-terminal
CBR_g18881, CBR_g23067, CBR_g29688, CBR_g39748, CBR_g39747 -> Mon2, C-terminal, and HIT zinc finger
CBR_g133, CBR_g19158, CBR_g30779, CBR_g41453, CBR_g57971 -> Lipocalin/cytosolic fatty-acid binding domain, and Sucrose transport
CBR_g86291, CBR_g80400, CBR_g4345, CBR_g11881, CBR_g18615, CBR_g34737, CBR_g38059, CBR_g38029, CBR_g45234, CBR_g55479, CBR_g70704, CBR_g72664, CBR_g81540, CBR_g3116, CBR_g3621, CBR_g4797, CBR_g6448, CBR_g8135, CBR_g11130, CBR_g11960, CBR_g12102, CBR_g12628, CBR_g12675, CBR_g17557, CBR_g18798, CBR_g19111, CBR_g19356, CBR_g20055, CBR_g23564, CBR_g23910, CBR_g25739, CBR_g28870, CBR_g31577, CBR_g31892, CBR_g32688, CBR_g34142, CBR_g34207, CBR_g34547, CBR_g37108, CBR_g37619, CBR_g37785, CBR_g37890, CBR_g38002, CBR_g38291, CBR_g38284, CBR_g40834, CBR_g41393, CBR_g41498, CBR_g41641, CBR_g44382, CBR_g45316, CBR_g46603, CBR_g48211, CBR_g49024, CBR_g49188, CBR_g49025, CBR_g49285, CBR_g49744, CBR_g56914, CBR_g63146 -> Reverse transcriptase, RNase H-like domain, and Reverse transcriptase/retrotransposon-derived protein, RNase H-like domain
CBR_g86291, CBR_g80400, CBR_g4345, CBR_g11881, CBR_g18615, CBR_g34737, CBR_g38059, CBR_g38029, CBR_g45234, CBR_g55479, CBR_g72664, CBR_g81540, CBR_g3116, CBR_g3621, CBR_g4797, CBR_g8135, CBR_g11130, CBR_g11960, CBR_g12102, CBR_g12628, CBR_g12675, CBR_g17557, CBR_g18798, CBR_g19356, CBR_g20055, CBR_g23564, CBR_g23910, CBR_g25739, CBR_g28870, CBR_g31577, CBR_g31892, CBR_g32688, CBR_g34142, CBR_g34207, CBR_g34547, CBR_g37108, CBR_g37619, CBR_g37785, CBR_g37890, CBR_g38002, CBR_g38291, CBR_g38284, CBR_g40834, CBR_g41393, CBR_g41498, CBR_g41641, CBR_g46603, CBR_g48211, CBR_g49024, CBR_g49188, CBR_g49025, CBR_g49744, CBR_g56914, CBR_g63146 -> Reverse transcriptase, RNase H-like domain, and Reverse transcriptase/retrotransposon-derived protein, RNase H-like domain
CBR_g86291, CBR_g80400, CBR_g4345, CBR_g11881, CBR_g34737, CBR_g38059, CBR_g45234, CBR_g72664, CBR_g81540, CBR_g3116, CBR_g4797, CBR_g8135, CBR_g11130, CBR_g11960, CBR_g12102, CBR_g12628, CBR_g12675, CBR_g17557, CBR_g18798, CBR_g19356, CBR_g20055, CBR_g23910, CBR_g28870, CBR_g31892, CBR_g32688, CBR_g34142, CBR_g34207, CBR_g34547, CBR_g37108, CBR_g37785, CBR_g37890, CBR_g38002, CBR_g38291, CBR_g38284, CBR_g41393, CBR_g41498, CBR_g46603, CBR_g48211, CBR_g49188, CBR_g49744, CBR_g56914, CBR_g63146 -> Mixed, incl. Reverse transcriptase, RNase H-like domain, and EF-Hand 1, calcium-binding site
CBR_g86291, CBR_g80400, CBR_g4345, CBR_g11881, CBR_g34737, CBR_g38059, CBR_g72664, CBR_g81540, CBR_g3116, CBR_g4797, CBR_g8135, CBR_g11130, CBR_g11960, CBR_g12628, CBR_g12675, CBR_g17557, CBR_g20055, CBR_g23910, CBR_g28870, CBR_g34142, CBR_g34207, CBR_g34547, CBR_g37108, CBR_g37785, CBR_g37890, CBR_g38291, CBR_g38284, CBR_g41393, CBR_g41498, CBR_g46603, CBR_g48211, CBR_g49188, CBR_g49744, CBR_g56914, CBR_g63146 -> Reverse transcriptase, RNase H-like domain, and DNA/RNA polymerase superfamily
CBR_g86291, CBR_g4345, CBR_g11881, CBR_g38059, CBR_g72664, CBR_g81540, CBR_g3116, CBR_g4797, CBR_g8135, CBR_g11130, CBR_g11960, CBR_g12628, CBR_g12675, CBR_g17557, CBR_g23910, CBR_g28870, CBR_g34142, CBR_g34207, CBR_g34547, CBR_g37108, CBR_g37785, CBR_g37890, CBR_g38284, CBR_g41393, CBR_g41498, CBR_g48211, CBR_g49188, CBR_g49744, CBR_g56914 -> Mixed, incl. Reverse transcriptase, RNase H-like domain
CBR_g86291, CBR_g4345, CBR_g38059, CBR_g81540, CBR_g4797, CBR_g8135, CBR_g11130, CBR_g11960, CBR_g12628, CBR_g12675, CBR_g17557, CBR_g28870, CBR_g34142, CBR_g34207, CBR_g34547, CBR_g37785, CBR_g37890, CBR_g38284, CBR_g41393, CBR_g41498, CBR_g48211, CBR_g49188, CBR_g49744 -> Mixed, incl. Reverse transcriptase, RNase H-like domain
CBR_g86291, CBR_g4345, CBR_g4797, CBR_g11130, CBR_g11960, CBR_g12675, CBR_g28870, CBR_g34547, CBR_g37785, CBR_g38284, CBR_g41498, CBR_g48211, CBR_g49188, CBR_g49744 -> Mixed, incl. Reverse transcriptase, RNase H-like domain
CBR_g4797, CBR_g11130, CBR_g11960, CBR_g12675, CBR_g34547 -> Uncharacterized
CBR_g86291, CBR_g4345, CBR_g41498, CBR_g49188, CBR_g49744 -> Uncharacterized
CBR_g81540, CBR_g8135, CBR_g12628, CBR_g17557, CBR_g37890, CBR_g41393 -> Uncharacterized
CBR_g45234, CBR_g12102, CBR_g18798, CBR_g19356, CBR_g31892, CBR_g32688, CBR_g38002 -> Uncharacterized
